Urea degradation in Gigaspora margarita

Class: Nitrogen metabolism. Proteins placed by automatic annotation (unreviewed entries).

Sub-pathway: CO(2) and NH(3) from urea (urease route)
Step 1 of 1: urease (EC 3.5.1.5). Genes: F8M41_021533 (A0A8H4EJ06)
  urea + 2 H2O + H(+) = hydrogencarbonate + 2 NH4(+) [RHEA:20557]

Not placed at a step:
Other members. Genes: F8M41_006470 (A0A8H3X6G2), F8M41_003960 (A0A8H4A638), F8M41_003963 (A0A8H4A714), F8M41_003962 (A0A8H4A808)
